Exchange/demand reaction in Aeromicrobium massiliense JC14
Subsystem of AGORA2 Aeromicrobium massiliense JC14, a genome-scale metabolic model of Aeromicrobium massiliense JC14, version 2.01. It holds 432 reactions and 112 genes.

- ATP + Water => ADP + proton + hydrogenphosphate in the cytosol. Demand for ATP, Cytosolic, no gene assigned.
- => DNA replication in the cytosol. DNA replication, encoded by (HGAM_RS11380 or HGAM_RS11415) and (HGAM_RS09615 or HGAM_RS15460) and HGAM_RS03365 and HGAM_RS14340 and HGAM_RS18940 and (HGAM_RS16740 or HGAM_RS16780 or HGAM_RS03175) and HGAM_RS17505 and HGAM_RS00675 and unknown gene and HGAM_RS19240 and HGAM_RS03370 and unknown gene and HGAM_RS03395 and unknown gene and HGAM_RS19245 and HGAM_RS05480 and HGAM_RS11055 and unknown gene and HGAM_RS09895 and HGAM_RS16195 and (HGAM_RS18685 or HGAM_RS07965) and HGAM_RS05490 and HGAM_RS13980.
- => Protein biosynthesis in the cytosol. Protein biosynthesis, encoded by HGAM_RS01160 and HGAM_RS01405 and unknown gene and HGAM_RS16285 and HGAM_RS01135 and HGAM_RS13960 and HGAM_RS00535 and HGAM_RS01395 and HGAM_RS01390 and HGAM_RS03180 and HGAM_RS01025 and HGAM_RS01155 and HGAM_RS01190 and HGAM_RS03360 and HGAM_RS01165 and HGAM_RS13745 and HGAM_RS03165 and HGAM_RS01170 and HGAM_RS16050 and HGAM_RS16200 and HGAM_RS01205 and HGAM_RS14185 and unknown gene and HGAM_RS07400 and HGAM_RS01110 and (HGAM_RS01445 or HGAM_RS12425) and HGAM_RS01115 and HGAM_RS01180 and HGAM_RS01150 and HGAM_RS15955 and HGAM_RS01120 and HGAM_RS16045 and HGAM_RS15405 and HGAM_RS02750 and (HGAM_RS12435 or HGAM_RS09315) and HGAM_RS19420 and (HGAM_RS12420 or HGAM_RS01140) and HGAM_RS01285 and HGAM_RS01195 and (HGAM_RS14315 or HGAM_RS20135) and HGAM_RS03170 and HGAM_RS02125 and HGAM_RS01175 and (HGAM_RS09675 or HGAM_RS17395) and HGAM_RS01185 and HGAM_RS10085 and unknown gene and HGAM_RS01035 and HGAM_RS01130 and HGAM_RS10030 and HGAM_RS00975 and unknown genes and HGAM_RS10005 and HGAM_RS01015 and HGAM_RS13740 and HGAM_RS01210 and HGAM_RS01030 and (HGAM_RS01040 or HGAM_RS12445) and HGAM_RS16075 and HGAM_RS16365 and HGAM_RS06455 and HGAM_RS16265 and HGAM_RS09670 and HGAM_RS10240 and HGAM_RS00970 and HGAM_RS13995 and HGAM_RS01125 and HGAM_RS01145 and HGAM_RS01200 and HGAM_RS09680 and HGAM_RS02245 and HGAM_RS09265 and HGAM_RS01290 and HGAM_RS16290 and (HGAM_RS14285 or HGAM_RS12430) and HGAM_RS16270.
- => RNA transcription in the cytosol. RNA transcription, encoded by HGAM_RS01330 and HGAM_RS01325 and HGAM_RS18760 and unknown gene and HGAM_RS01020 and HGAM_RS03300 and unknown gene and HGAM_RS14320 and HGAM_RS10020 and unknown gene and HGAM_RS03355 and HGAM_RS18935 and unknown gene.
Boundary reactions, cytosol, leaves the system: 4-Hydroxy-benzyl alcohol; 5-deoxyribose; teichuronic acid (GlcA + GalNac, 45 repeating unit).
Boundary reactions, extracellular space, both ways: 1-hydroxy S-ibuprofen; 1-hydroxy S-ibuprofen-glucuronide; 1-OH-midazolam-glucuronide; 1-OH-midazolam; meso-2,6-Diaminoheptanedioate; 2-hydroxy-atorvastatin-acid / ortho-hydroxy-atorvastatin acid; 2-hydroxy-atorvastatin-acyl-glucuronide; 2-hydroxy-atorvastatin-lactone / ortho-hydroxy-atorvastatin lactone; 2-hydroxy-atorvastatin-lactone-glucuronide; 2-hydroxy-S-ibuprofen; 2-hydroxy S-ibuprofen-glucuronide; 2-Hydroxyphenylacetate; 2-Hydroxycarbamazepine; 2-Hydroxy Carbamazepine Glucuronide; 2-Hydroxymetronidazole; 2-Hydroxymetronidazole Glucuronide; 3-hydroxy S-ibuprofen; 3-hydroxy S-ibuprofen-glucuronide; 3-methoxy-acetaminophen; 3-Hydroxycarbamazepine; 3-Hydroxy Carbamazepine Glucuronide; 3-Hydroxydesloratadine; 3-Hydroxydesloratadine Glucuronide; 3-Hydroxy N-Desethylamiodarone (3-Hydroxy_MDEA) (M8); 3-Hydroxy N-Desethylamiodarone Glucuronide (3-Hydroxy_MDEA_Glc) (M15); 3-Hydroxymorphinan; 3-Hydroxymorphinan O-Glucuronide; 4-Aminobutanoate; 4-Dehydroxytempol; 4-Dehydroxytempol 1-O-Glucuronide; 4-OH-midazolam-glucuronide; 4-Hydroxydiclofenac; 4-Hydroxydiclofenac Glucuronide; 4-Hydroxybenzyl Ketoprofen; 4-Hydroxybenzyl Ketoprofen Glucuronide; 4-Hydroxy Levamisole (M1); 4-Hydroxy Levamisole Glucuronide; 4-Hydroxymethamphetamine; 4-Hydroxymethamphetamine Glucuronide; 4-Hydroxypropanolol; 4-Hydroxypropranolol Glucuronide; 4-Hydroxytriazolam; 4-Hydroxy Triazolam Glucuronide; 4-Hydroxyvoriconazole; 4-Hydroxyvoriconazole Glucuronide; 4-OH-midazolam; 5-Hydroxy-Sulfapyridine; 5-Hydroxy-Sulfapyridine-O-Glucuronide; 5-hydroxy-fluvastatin; 5-hydroxy-fluvastatin-glucuronide; 6-beta-OH-gliclazide; 6-beta-OH-gliclazide-glucuronide; 6-hydroxy-fluvastatin; 6-hydroxy-fluvastatin-glucuronide; 7-beta-OH-gliclazide; 7-beta-OH-gliclazide-glucuronide; 7-hydroxy-Efavirenz; 7-hydroxy-Efavirenz Glucuronide; 8,14-Dihydroxyefavirenz; 8,14-Dihydroxyefavirenz Glucuronide; 8-hydroxy-Efavirenz; 8-hydroxy-Efavirenz Glucuronide; N-Hydroxylated Phenacetin; N-Hydroxylated Phenacetin Glucuronide; R-6-Hydroxywarfarin; R-6-Hydroxywarfarin Glucuronate; R-7-Hydroxywarfarin; R-7-Hydroxy Warfarin Glucuronate; R-8-Hydroxywarfarin; R-8-Hydroxywarfarin Glucuronate; S-4-Hydroxywarfarin; S-4-Hydroxywarfarin Glucuronate; S-6-Hydroxywarfarin; S-6-Hydroxywarfarin Glucuronate; Acetyl 4-Aminobenzoylglycine; Acetyl 4-Aminobenzoylglycine Glucuronide; acetaminophen/ paracetamol; Acetaminophen Glucuronide; Acetaminophen glucuronide; (R)-Acetoin; L-alanyl-L-aspartate; L-alanyl-L-glutamine; L-alanyl-L-glutamate; L-alanylglycine; L-alanyl-L-histidine; L-alanyl-L-leucine; L-alanyl-L-threonine; Allantoin; 4-Hydroxyalprazolam; 4-Hydroxyalprazolam Glucuronide; Alpha-Hydroxyalprazolam; Alpha-Hydroxyalprazolam Glucuronide; Desmethylalfentanil (AM14); Desmethylalfentanil Glucuronide (AM14 Glucuronide); AM1c (cyclosporine); AM1c-glucuronide (cyclosporine); N-(4-Hydroxyphenyl)Propanamide (AM5); N-(4-Hydroxyphenyl)Propanamide Glucuronide (AM5 Glucuronide); Desmethylnoralfentanil (AM6); Desmethylnoralfentanil Glucuronide (AM6 Glucuronide); Amiodarone; Carboxylamiodarone (M12); Carboxylamiodarone Glucuronide (M19); Amiodarone Glucuronide (M16); 4-Aminobenzoylglycine; 4-Aminobenzoylglycine Glucuronide; Oxidation Product Of M3 M6; Amantadine M6 Glucuronide; L-arabinose; L-arginine; L-asparagine; arsenite; arsenate; atorvastatin-acid; atorvastatin-acyl-glucuronide / G2; atorvastatin-ether-glucuronide -G1; atorvastatin-lactone; atorvastatin-lactone-ether-glucuronide / G3; (Bis-(P-Hydroxyphenyl)-Pyridyl-2-Methane; Bis-(P-Hydroxy-Phenyl)-Pyridyl-2-Methane Glucuronide; BILR 355; BILR M10; BILR M12; BILR M14; BILR M15; BILR M16; BILR M7; Bosentan; Bosentan Glucuronide; Biotin; benzoate; Benzoic Acid Glucuronide; Benzamide; calcium(2+); S-carboxy ibuprofen; S-carboxy ibuprofen glucuronide; Carbamazepine; Carbamazepine Glucuronide; Cadmium; CD6168; CD6168 Glucuronide; L-cysteinylglycine; Chloramphenicol; Chloramphenicol 3-Glucuronide; Choline; Chloride; Celecoxib; Carboxycelecoxib; Carboxycelecoxib Glucuronide; Celecoxib Glucuronide.
Boundary reactions, extracellular space, both ways: Clopidogrel Carboxylic Acid; Clopidogrel Acyl-Beta-D-Glucuronide; Carbon dioxide; Co2+; cerivastatin-M1; cerivastatin-M23; cytosine; Cu2+; cerivastatin-M1-glucuronide; cerivastatin-M23-glucuronide; Deaminated Amiodarone (M5); Deaminated Amiodarone Glucuronide (M14); Diclofenac; Diclofenac Acyl Glucuronide; Di-N-Desethylamiodarone (DDEA); Di-N-Desethylamiodarone Glucuronide Conjugate (DDEA_Glc); Desmethylastemizole; Desmethylastemozole Glucuronide; Gemcitabine; 2,2-Difluorodeoxyuridine; Digoxin; Digoxin 16-Glucuronide; Deleobuvir; Deleobuvir Glucuronide; 5-O-Desmethyl Donepezil; 6-O-Desmethyldonepezil; Donepezil Metabolite M11; Donepezil Metabolite M12; Donepezil Metabolite M13; Donepezil Metabolite M14; Donepezil Metabolite M9; Etravarine Dihydroxylated (M4, M5, M6); Etravarine Dihydroxylated Glucuronide; Dihydroxyvoriconazole; Dihydroxyvoriconazole Glucuronide; 2-deoxy-D-ribose; Dextrorphan; Dextrorphan O-Glucuronide; Efavirenz; Efavirenz Glucuronide; Eltrombopag; Eltrombopag Glucuronide (M2); Eltrombopag M3 (Glucuronide Conjugate); Eltrombopag M4 (Glucuronide Conjugate); Estradiol c; 17beta-estradiol 3-glucosiduronic acid; Estriol c; 16-Glucuronide-estriol; Estrone cytosol; estrone 3-glucosiduronic acid; Ezetimibe; Ezetimibe Glucuronide; Fe2+; Fe3+; Ferrichrome; Folate; D-Fructose; Fumarate; fluvastatin; fluvstatin-glucuronide; des-isopropyl-dihydro-fluvastatin-tetranor; des-isopropyl-dihydro-fluvastatin-tetranor-glucuronide; D-Galactose; glucuronide-conjugate of 3-methoxy-acetaminophen; D-glucose; D-gluconate; D-glucuronate; Galantamine; Galantamine Glucuronide; L-glutamate; Glycyl-L-asparagine; Glycyl-L-aspartate; glycine betaine; Glycerol; Glycerol 3-phosphate; Gly-Cys; Glycyl-L-glutamine; Glycyl-L-glutamate; Glycylleucine; Glycyl-L-methionine; Glycylphenylalanine; Glycylproline; Glycyl-L-tyrosine; Gemfibrozil; Gemfibrozil 1-O-Beta-Glucuronide; Gemfibrozil M1 (4-Ring Hydroxylated Metabolite); Gemfibrozil M2 (Benzyl Alcohol Metabolite); Gemfibrozil M3 (Benzoic Acid Metabolite); M3 Glucuronide; M2 Glucuronide; M1 Glucuronide; glucuronide-thiomethyl-acetaminophen conjugate; proton; Water; Hg2+; Hesperetin; Hesperetin 3,7-Diglucuronide; Hesperetin 3-O-Glucuronide (Aglycone Of Hesperidin); Hesperetin 3-O-Sulfate; Hesperetin 3-O-Glucuronide 7-Sulfate; Hesperetin 7-O-Glucuronide (Aglycone Of Hesperidin); Hesperetin 7-O-Sulfate; Hesperetin 7-O-Glucuronide 3-Sulfate; Hypoxanthine; ibuprofen-S; ibuprofen acyl glucuronide; L-isoleucine; Indomethacin; Indomethacin Glucuronide; Indinavir; Indanyl Glucuronide M1; Isosorbide 5-Mononitrate; Isosorbide 5-Mononitrate 2-Beta-D-Glucuronide; potassium; Ketoprofen (2-(3-Benzoylphenyl)Propionic Acid); Ketoprofen Glucuronide; Lactulose; L-leucine; Losartan-E3174/ losartan-M6; Losartan; Losartan-N1-glucuronide; Losartan-M4 (glucuronide derivative); Losartan-N2-glucuronide / Losartan-M7; Maltose; Maltohexaose; maltotriose; Midazolam; Midazolam Glucuronide; Midazolam-Glucuronide; D-Methionine; L-methionine; L-methionyl-L-alanine; L-methionine-R-sulfoxide; L-Methionine Sulfoxide; magnesium; Misonidazole; Misonidazole Glucuronide; Mn2+; Morphine; Morphine 3-Glucuronide; Morphine 6-Glucuronide; Metronidazole; Metronidazole Beta-D-Glucuronide; Sodium; Ammonium; Nitrite; Nitrate; Nisoldipine (M5); Nisoldipine (M5) Glucuronide; Norverapamil.
Boundary reactions, extracellular space, both ways: Norverapamil Glucuronide; O2; octadecanoate (n-C18:0); O-Desmethylepigalantamine; O-Desmethylepigalantamine Glucuronide; O-Desmethylgalantamine; O-Desmethylgalantamine Glucuronide; Etravarine Monohydroxylated (M1, M2, M3); Etravarine Monohydroxylated Glucuronide (M7); P-Hydroxyphenobarbital; Phenobarbital O-Glucuronide; Ornithine; Lead; Protoheme; p-hydroxyphenylpropionic acid; 3-(3-Hydroxyphenyl)Propionate Glucuronide; Phenacetin Glucuronide; hydrogenphosphate; Diphosphate; L-proline; Probenecid; Probenecid Acyl Beta-D-Glucuronide; Prontosil; Prontosil Glucuronide; Propranolol; Propranolol Glucuronide; Paroxetine Mi; Paroxetine Mii; Paroxetine Mii Glucuronide; Paroxetine Mi Glucuronide; Putrescine; pitavastatin; pitavastatin-glucuronide; pravastatin; pravastatin glucuronide; R406; Lactam N-Glucuronide Of R406; R529; Glucuronide R529; R788 (Fostamatinib); Regorafenib; regorafenib-N-ß-glucuronide; Repaglinide; Repaglinide Acyl-Beta-D-Glucuronide; D-ribose; SKF 104557 (N-Despropyl Ropinirole); SKF 104557 Carbamyl Glucuronide; SKF 96990; SKF 96990 Glucuronide; Hydroxy Ropinirole; SKF 89124 Glucuronide; rosuvastatin; rosuvastatin-glucuronide; Sb-611855 (Intermediate Of M3); Sb_Y (Intermediate Of M4); SCH 488128; SCH 57871; SCH 57871 Glucuronide; L-serine; Nw 1689 (N-Dealkylated Safinamide); Nw 1689 Acyl Glucuronide; Sulfathiazole; Sulfathiazole Glucuronide; simvastatin-acyl-glucuronide; 2-Sulfamoylacetylphenol; 2-Sulfamoylacetylphenol Glucuronide; simvastatin dihydroxy acid form; SN-38; SN38 glucuronide; sulfate; Spermidine; Sulfinpyrazone; Sulfinpyrazone Glucuronide; Sulfinpyrazone Sulfone; Sulfinpyrazone Sulfone Glucuronide; Sitagliptin; Sitagliptin M3 (Ether Glucuronide Conjugate Of A Hydroxylated Derivative); Sitagliptin M4 (N-Carbomyl Glucuronide Conjugate); Succinate; N-(2-Methyl-3-Chlorophenyl)-Anthranilic Acid; Taurine; Troglitazone; Troglitazone Glucuronide; Thiamin; thiomethyl-sulphoxide-conjugate-acetaminophen; Tolfenamic Acid; Tolfenamic Acid 1A; Tolfenamic Acid 1B; Tolfenamic Acid 1X; Tolfenamic Acid 2; Tolfenamic Acid 2A; Tolfenamic Acid 3; Tolfenamic Acid 4; N-(2-Hydroxymethyl-3-Chlorophenyl)-Anthranilic Acid; N-(2-Hydroxymethyl-3-Chloro-4-Hydroxyphenyl)-Anthranilic Acid; N-(2-Formyl-3-Chlorophenyl) Anthranilic Acid; N-(2-Methyl-3- Chloro-4-Hydroxyphenyl)-Anthranilic Acid; Tolfenamic Acid M4A; N-(2-Methyl-3-Chloro-5-Hydroxyphenyl)-Anthranilic Acid; Tolfenamic Acid M5A; Tolfenamic Acid M5B; N-(2-Carboxy-3-Chlorophenyl)-Anthranilic Acid; N-(2-Methyl-3-Chloro-4-Metoxyphenyl)-Anthranilic Acid; Telmisartan; Telmisartan Glucuronide; thiomethyl-conjugate-acetaminophen; Tolcapone; Tolcapone N-Acetyl Amino Metabolite; Tolcapone N-Acetyl Amino Glucuronide; Tolcapone Amine Derivative; Tolcapone Amine Glucuronide; Tolcapone 3-Beta-D-Glucuronide; Tempol 1-O-Glucuronide And 4-O-Glucoside; Tempol 4-O-Glucoside; Tempol 4-O-Glucuronide; Tempol Hydroxylamine; L-tryptophan; thiomethyl-sulphoxide-acetaminophen-glucuronide; thiosulfate(2-); L-tyrosine; uracil; L-valine; Zinc.
Boundary reactions, cytosol, both ways: Produced biomass; Peptidoglycan polymer (n-1 subunits).